Organism: Cohaesibacter gelatinilyticus. Proteins placed by automatic annotation (unreviewed entries).

Member: preQ1 synthase (EC 1.7.1.13). Genes: queF (SAMN06265368_0043, A0A285NBU0)
  7-aminomethyl-7-carbaguanine + 2 NADP(+) = 7-cyano-7-carbaguanine + 2 NADPH + 3 H(+) [RHEA:13409]
Member: tRNA-guanosine(34) preQ1 transglycosylase (EC 2.4.2.29). Genes: tgt (SAMN06265368_1112, A0A285NDQ3)
  7-aminomethyl-7-carbaguanine + guanosine(34) in tRNA = 7-aminomethyl-7-carbaguanosine(34) in tRNA + guanine [RHEA:24104]
Member: S-adenosylmethionine:tRNA ribosyltransferase-isomerase (EC 2.4.99.17). Genes: queA (SAMN06265368_1111, A0A285NDQ7)
  7-aminomethyl-7-carbaguanosine(34) in tRNA + S-adenosyl-L-methionine = epoxyqueuosine(34) in tRNA + adenine + L-methionine + 2 H(+) [RHEA:32155]

Pathway: tRNA-queuosine biosynthesis (trna modification) in Cohaesibacter gelatinilyticus.
